# Valine, leucine and isoleucine biosynthesis - Bdellovibrio bacteriovorus Tiberius
KEGG pathway bbat00290
Organism: Bdellovibrio bacteriovorus Tiberius (Prokaryotes > Bacteria > Bdellovibrionota > Bdellovibrio)
The steps and any description are KEGG's general ones. This genome's genes are matched to them by orthology.
Class: Metabolism > Amino acid metabolism

## Reactions
3-Methyl-2-oxobutanoic acid => L-Valine. L-Valine + 2-Oxoglutarate <=> 3-Methyl-2-oxobutanoic acid + L-Glutamate (R01214, EC 2.6.1.42). Catalysed by branched-chain amino acid aminotransferase: ilvE (Bdt_1064).
(S)-3-Methyl-2-oxopentanoic acid => L-Isoleucine. L-Isoleucine + 2-Oxoglutarate <=> (S)-3-Methyl-2-oxopentanoic acid + L-Glutamate (R02199, EC 2.6.1.42). Catalysed by branched-chain amino acid aminotransferase: ilvE.
L-Threonine => 2-Oxobutanoate. L-Threonine <=> 2-Oxobutanoate + Ammonia (R00996, EC 4.3.1.19). Catalysed by threonine dehydratase: ilvA (Bdt_0997).
3-Methyl-2-oxobutanoic acid => L-Valine. L-Valine + H2O + NAD+ <=> 3-Methyl-2-oxobutanoic acid + Ammonia + NADH + H+ (R01434, EC 1.4.1.9). Catalysed by leucine dehydrogenase: Bdt_1997.
(S)-3-Methyl-2-oxopentanoic acid => L-Isoleucine. L-Isoleucine + NAD+ + H2O <=> (S)-3-Methyl-2-oxopentanoic acid + Ammonia + NADH + H+ (R02196, EC 1.4.1.9). Catalysed by leucine dehydrogenase: Bdt_1997.
L-Leucine <=> 4-Methyl-2-oxopentanoate. L-Leucine + H2O + NAD+ <=> 4-Methyl-2-oxopentanoate + Ammonia + NADH + H+ (R01088, EC 1.4.1.9). Catalysed by leucine dehydrogenase: Bdt_1997.
L-Leucine <=> 4-Methyl-2-oxopentanoate. L-Leucine + 2-Oxoglutarate <=> 4-Methyl-2-oxopentanoate + L-Glutamate (R01090, EC 2.6.1.42). Catalysed by branched-chain amino acid aminotransferase: ilvE.
